MapMan bin: Vesicle trafficking > post-Golgi trafficking > vesicle tethering > RAB-GTPase activation
Species: Triticum turgidum
Database: MapMan bin assignment (PLAZA 5.0)
Identifier: 22.3.4.2
Parent bin: Vesicle trafficking > post-Golgi trafficking > vesicle tethering
Child terms with annotated genes: Vesicle trafficking > post-Golgi trafficking > vesicle tethering > RAB-GTPase activation > RAB-GTPase-activating protein (RAB-GAP) (38)

Vesicle trafficking > post-Golgi trafficking > vesicle tethering > RAB-GTPase activation > RAB-GTPase-activating protein (RAB-GAP) (38):
TRITD2Bv1G091470, TRITD5Bv1G253310, TRITD3Av1G215170, TRITD7Bv1G206120, TRITD5Av1G173190, TRITD7Bv1G000020, TRITD1Av1G118650, TRITD7Bv1G083950, TRITD7Av1G097460, TRITD7Bv1G162250, TRITD6Bv1G214800, TRITD2Av1G086200, TRITD3Bv1G200080, TRITD5Bv1G169370, TRITD7Av1G209600, TRITD3Av1G025210, TRITD4Av1G048930, TRITD3Av1G237780, TRITD4Bv1G008620, TRITD5Av1G179990, TRITD5Av1G132410, TRITD7Bv1G071620, TRITD3Bv1G227550, TRITD2Bv1G138830, TRITD6Av1G173590,
TRITD4Bv1G124230, TRITD3Bv1G028830, TRITD2Av1G166450, TRITD7Av1G112710, TRITD4Av1G198440, TRITD1Bv1G005670, TRITD7Av1G256140, TRITD1Bv1G164980, TRITD5Bv1G164440, TRITD6Av1G216490, TRITD5Bv1G111350, TRITD1Av1G178830, TRITD1Bv1G117770
